RNA biosynthesis > RNA polymerase II-dependent transcription > RNA polymerase-II phosphorylation/dephosphorylation > group-I phosphatase
Saccharum spontaneum, MapMan bin assignment (PLAZA 5.0)

Identifier: 15.3.2.2
Parent bin: RNA biosynthesis > RNA polymerase II-dependent transcription > RNA polymerase-II phosphorylation/dephosphorylation

Genes assigned to this bin (8):
Sspon.03G0029360-1B Sspon.04G0024250-2C Sspon.03G0029360-2D Sspon.04G0024250-2P Sspon.04G0024250-1P Sspon.04G0024250-3D Sspon.04G0024250-1T Sspon.04G0024250-1B
